A KEGG organism pathway
Organism: Helicobacter gastrofelis (Prokaryotes > Bacteria > Campylobacterota > Helicobacter)
The steps and any description are KEGG's general ones. This genome's genes are matched to them by orthology.
Only part of this genome's gene assignments is listed here.

## Reactions
D-Glucose 1-phosphate <=> D-Glucose 6-phosphate (R08639, EC 5.4.2.2). Catalysed by phosphomannomutase / phosphoglucomutase: algC (NHP190012_03490).
D-Glucose => D-Glucose 6-phosphate. ATP + D-Glucose <=> ADP + D-Glucose 6-phosphate (R00299, EC 2.7.1.2). Catalysed by glucokinase: glk (NHP190012_11720).

Name of this pathway: Streptomycin biosynthesis - Helicobacter gastrofelis
KEGG pathway hga00521
Class: Metabolism > Biosynthesis of other secondary metabolites

Streptomycin is an aminocyclitol-aminoglycoside antibiotic produced by Streptomyces griseus. Streptomycin consists of aminocyclitol (streptidine), 6-deoxyhexose (streptose), and N-methyl-L-glucosamine moieties, which are formed by independent biosynthetic pathways. All of the moieties are derived from D-glucose. The streptidine moiety is synthesized via myo-inositol, which is then oxidized at C-1 and transaminated to give scyllo-inosamine. After phosphorylation, the compound is transamidinated by arginine. The same procedure is repeated at the C-3 position. The streptose moiety is made from D-glucose via a dTDP-glucose pathway. The exact biosynthetic route for the N-methyl-L-glucosamine moiety is unknown, though the biosynthetic gene cluster have been proposed.
